Murein Biosynthesis in Chroogloeocystis siderophila 5 2 s c 1
Subsystem of EMBL GEMs Chroogloeocystis siderophila 5 2 s c 1, a genome-scale metabolic model of Chroogloeocystis siderophila 5 2 s c 1. It holds 11 reactions and 3 genes.
The model file names no subsystems; reactions are grouped by the subsystem or pathway that their identifiers have in BiGG, VMH, KEGG or MetaCyc, so a group may be only a fragment of its pathway.

- H2O + Two linked disacharide pentapeptide and tripeptide murein units (uncrosslinked, middle of chain) -> D-Alanine + Two linked disacharide tetrapeptide and tripeptide murein units (uncrosslinked, middle of chain) in the periplasm. Murein D,D-carboxypeptidase (murein5p3p) (periplasm) (EC 3.4.16.4), encoded by WP_073551527.1.
- 2 Undecaprenyl-diphospho-N-acetylmuramoyl-(N-acetylglucosamine)-L-ala-D-glu-meso-2,6-diaminopimeloyl-D-ala-D-ala [cytosol] -> 2 H+ [cytosol] + 2 Undecaprenyl diphosphate [cytosol] + Two linked disacharide pentapeptide murein units (uncrosslinked, middle of chain) [periplasm]. Murein polymerizing transglycosylase, encoded by WP_073549189.1.
- Two linked disacharide pentapeptide murein units (uncrosslinked, middle of chain) -> D-Alanine + Two disacharide linked murein units, pentapeptide crosslinked tetrapeptide (A2pm->D-ala) (middle of chain) in the periplasm. Murein crosslinking transpeptidase 1A:(A2pm->D-ala) (periplasm), encoded by WP_073548859.1.
- H2O + Two disacharide linked murein units, pentapeptide crosslinked tetrapeptide (A2pm->D-ala) (middle of chain) -> D-Alanine + Two disacharide linked murein units, tetrapeptide corsslinked tetrapeptide (A2pm->D-ala) (middle of chain) in the periplasm. Murein D,D-carboxypeptidase (murein5px4p) (periplasm) (EC 3.4.16.4), encoded by WP_073551527.1.
- Two linked disacharide pentapeptide murein units (uncrosslinked, middle of chain) -> D-Alanyl-D-alanine + Two disacharide linked murein units, pentapeptide corsslinked tripeptide (A2pm->A2pm) (middle of chain) in the periplasm. Murein crosslinking transpeptidase 1B:(A2pm->A2pm) (periplasm), encoded by WP_073548859.1.
- H2O + Two disacharide linked murein units, pentapeptide corsslinked tripeptide (A2pm->A2pm) (middle of chain) -> D-Alanyl-D-alanine + Two disacharide linked murein units, tripeptide crosslinked tripeptide (A2pm->A2pm) (middle of chain) in the periplasm. Murein L,D-carboxypeptidase (murein5px3p) (periplasm) (EC 3.4.17.13), no gene assigned.
- H2O + Two linked disacharide pentapeptide murein units (uncrosslinked, middle of chain) -> D-Alanine + Two linked disacharide pentapeptide and tetrapeptide murein units (uncrosslinked, middle of chain) in the periplasm. Murein D,D-carboxypeptidase (murein5p5p) (periplasm) (EC 3.4.16.4), encoded by WP_073551527.1.
- H2O + Two linked disacharide pentapeptide and tetrapeptide murein units (uncrosslinked, middle of chain) -> D-Alanine + Two linked disacharide tetrapeptide murein units (uncrosslinked, middle of chain) in the periplasm. Murein D,D-carboxypeptidase (murein5p4p) (periplasm) (EC 3.4.16.4), encoded by WP_073551527.1.
- Undecaprenyl-diphospho-N-acetylmuramoyl-(N-acetylglucosamine)-L-ala-D-glu-meso-2,6-diaminopimeloyl-D-ala-D-ala [cytosol] + Two linked disacharide pentapeptide murein units (uncrosslinked, middle of chain) [periplasm] -> H+ [cytosol] + Undecaprenyl diphosphate [cytosol] + Three linked disacharide pentapeptide murein units (uncrosslinked, middle of chain) [periplasm]. Murein polymerizing transglycosylase 2 (three linked units), no gene assigned.
- Three linked disacharide pentapeptide murein units (uncrosslinked, middle of chain) -> 2 D-Alanine + Three disacharide linked murein units (pentapeptide crosslinked tetrapeptide (A2pm->D-ala) tetrapeptide corsslinked tetrapeptide (A2pm->D-ala)) (middle of chain) in the periplasm. Murein crosslinking transpeptidase 1A:(A2pm->D-ala) (periplasm), encoded by WP_073548859.1.
- H2O + Three disacharide linked murein units (pentapeptide crosslinked tetrapeptide (A2pm->D-ala) tetrapeptide corsslinked tetrapeptide (A2pm->D-ala)) (middle of chain) -> D-Alanine + Three disacharide linked murein units (tetrapeptide crosslinked tetrapeptide (A2pm->D-ala) & tetrapeptide corsslinked tetrapeptide (A2pm->D-ala)) (middle of chain) in the periplasm. Murein D,D-carboxypeptidase (murein5px4px4p) (periplasm) (EC 3.4.16.4), encoded by WP_073551527.1.